Organism: Homo sapiens

Predicted complexes listed under this subunit:
- [this subunit], DEFB129 [hu.MAP3]

Subunit: NSG1